7,8-dihydroneopterin triphosphate biosynthesis in Paenilisteria rustica

Class: Cofactor biosynthesis. Proteins placed by automatic annotation (unreviewed entries).

Sub-pathway: 7,8-dihydroneopterin triphosphate from GTP
Step 1 of 1: GTP cyclohydrolase I (EC 3.5.4.16). Genes: folE (HPK16_01285, A0A7W1T3X5)
  GTP + H2O = 7,8-dihydroneopterin 3'-triphosphate + formate + H(+) [RHEA:17473]
